Biotin biosynthesis in Natrinema ejinorense

Class: Cofactor biosynthesis. Proteins placed by automatic annotation (unreviewed entries).

Sub-pathway: biotin from 7,8-diaminononanoate
Step 1 of 2: dethiobiotin synthase (EC 6.3.3.3). Genes: bioD (CP557_05695, A0A2A5QTB3)
  (7R,8S)-7,8-diammoniononanoate + CO2 + ATP = (4R,5S)-dethiobiotin + ADP + phosphate + 3 H(+) [RHEA:15805]
Step 2 of 2: biotin synthase (EC 2.8.1.6). Genes: bioB (CP557_05710, A0A2A5QTC1)
  (4R,5S)-dethiobiotin + (sulfur carrier)-SH + 2 reduced [2Fe-2S]-[ferredoxin] + 2 S-adenosyl-L-methionine = (sulfur carrier)-H + biotin + 2 5'-deoxyadenosine + 2 L-methionine + 2 oxidized [2Fe-2S]-[ferredoxin] [RHEA:22060]

Not placed at a step:
Member: 8-amino-7-oxononanoate carboxylating dehydrogenase (EC 2.6.1.121). Genes: bioU (CP557_05705, A0A2A5QTB8)
  (8S)-8-amino-7-oxononanoate + L-lysyl-[protein] + NADPH + H(+) = N(6)-[(2S,3R)-2-amino-8-carboxyoctan-3-yl]-L-lysyl-[protein] + NADP(+) + H2O [RHEA:63664]
  N(6)-[(2S,3R)-2-amino-8-carboxyoctan-3-yl]-L-lysyl-[protein] + CO2 + NADP(+) + H2O = (7R,8S)-8-amino-7-(carboxyamino)nonanoate + (S)-2-amino-6-oxohexanoyl-[protein] + NADPH + 3 H(+) [RHEA:63668]
  N(6)-[(2S,3R)-2-amino-8-carboxyoctan-3-yl]-L-lysyl-[protein] + CO2 + NAD(+) + H2O = (7R,8S)-8-amino-7-(carboxyamino)nonanoate + (S)-2-amino-6-oxohexanoyl-[protein] + NADH + 3 H(+) [RHEA:63676]
  (8S)-8-amino-7-oxononanoate + L-lysyl-[protein] + CO2 = (7R,8S)-8-amino-7-(carboxyamino)nonanoate + (S)-2-amino-6-oxohexanoyl-[protein] + 2 H(+) [RHEA:63660]
  (8S)-8-amino-7-oxononanoate + L-lysyl-[protein] + NADH + H(+) = N(6)-[(2S,3R)-2-amino-8-carboxyoctan-3-yl]-L-lysyl-[protein] + NAD(+) + H2O [RHEA:63672]
